# Sulfur metabolism - Shewanella halotolerans
KEGG pathway shao00920
Organism: Shewanella halotolerans (Prokaryotes > Bacteria > other Gammaproteobacteria > Shewanella)
The steps and any description are KEGG's general ones. This genome's genes are matched to them by orthology.
Only part of this genome's gene assignments is listed here.
Class: Metabolism > Energy metabolism

Sulfur is an essential element for life and the metabolism of organic sulfur compounds plays an important role in the global sulfur cycle. Sulfur occurs in various oxidation states ranging from +6 in sulfate to -2 in sulfide (H2S). Sulfate reduction can occur in both an energy consuming assimilatory pathway and an energy producing dissimilatory pathway. The assimilatory pathway, which is found in a wide range of organisms, produces reduced sulfur compounds for the biosynthesis of S-containing amino acids and does not lead to direct excretion of sulfide. In the dissimilatory pathway, which is restricted to obligatory anaerobic bacterial and archaeal lineages, sulfate (or sulfur) is the terminal electron acceptor of the respiratory chain producing large quantities of inorganic sulfide. Both pathways start from the activation of sulfate by reaction with ATP to form adenylyl sulfate (APS). In the assimilatory pathway APS is converted to 3'-phosphoadenylyl sulfate (PAPS) and then reduced to sulfite, and sulfite is further reduced to sulfide by the assimilatory sulfite reductase. In the dissimilatory pathway APS is directly reduced to sulfite, and sulfite is further reduced to sulfide by the dissimilatory sulfite reductase. The capacity for oxidation of sulfur is quite widespread among bacteria and archaea, comprising phototrophs and chemolithoautotrophs. The SOX (sulfur-oxidation) system is a well-known sulfur oxidation pathway and is found in both photosynthetic and non-photosynthetic sulfur-oxidizing bacteria. Green sulfur bacteria and purple sulfur bacteria carry out anoxygenic photosynthesis with reduced sulfur compounds such as sulfide and elemental sulfur, as well as thiosulfate (in some species with the SOX system), as the electron donor for photoautotrophic growth. In some chemolithoautotrophic sulfur oxidizers (such as Thiobacillus denitrificans), it has been suggested that dissimilatory sulfur reduction enzymes operate in the reverse direction, forming a sulfur oxidation pathway from sulfite to APS and then to sulfate.

## Assimilatory sulfate reduction, sulfate => H2S (module M00176, complete in this genome)
(1) Sulfate <=> Adenylyl sulfate. ATP + Sulfate <=> Diphosphate + Adenylyl sulfate (R00529, EC 2.7.7.4). Catalysed by sulfate adenylyltransferase subunit 1: cysN (K0H81_12930); sulfate adenylyltransferase subunit 2: cysD (K0H81_12935).
(2) Adenylyl sulfate => 3'-Phosphoadenylyl sulfate. ATP + Adenylyl sulfate <=> ADP + 3'-Phosphoadenylyl sulfate (R00509, EC 2.7.1.25). Catalysed by adenylylsulfate kinase: cysC (K0H81_12920).
(3) 3'-Phosphoadenylyl sulfate => Sulfite. Thioredoxin + 3'-Phosphoadenylyl sulfate <=> Thioredoxin disulfide + Sulfite + Adenosine 3',5'-bisphosphate (R02021, EC 1.8.4.8). Catalysed by phosphoadenosine phosphosulfate reductase: K0H81_03470.
(4) Sulfite <=> Hydrogen sulfide. Hydrogen sulfide + 3 NADP+ + 3 H2O <=> Sulfite + 3 NADPH + 3 H+ (R00858, EC 1.8.1.2). Catalysed by sulfite reductase (NADPH) flavoprotein alpha-component: K0H81_03460; sulfite reductase (NADPH) hemoprotein beta-component: cysI (K0H81_03465).

## Cysteine biosynthesis, serine => cysteine (module M00021, complete in this genome)
(1) L-Serine => O-Acetyl-L-serine. L-Serine + Acetyl-CoA <=> O-Acetyl-L-serine + CoA (R00586, EC 2.3.1.30). Catalysed by serine O-acetyltransferase: cysE (K0H81_08090).
(2) O-Acetyl-L-serine + Hydrogen sulfide => L-Cysteine. O-Acetyl-L-serine + Hydrogen sulfide <=> L-Cysteine + Acetate (R00897, EC 2.5.1.47). Catalysed by cysteine synthase: cysK (K0H81_07730), K0H81_09390.

## Further reactions
3-(Methylthio)propanoyl-CoA => 3-(Methylthio)acryloyl-CoA. 3-(Methylthio)propanoyl-CoA + Acceptor <=> 3-(Methylthio)acryloyl-CoA + Reduced acceptor (R11130, EC 1.3.99.41). Catalysed by 3-(methylsulfanyl)propanoyl-CoA dehydrogenase: K0H81_08825, K0H81_09925.
Thiosulfate => Tetrathionate. 2 Thiosulfate + 2 Ferricytochrome c <=> Tetrathionate + 2 Ferrocytochrome c (R00029, EC 1.8.2.2). Catalysed by thiosulfate dehydrogenase: K0H81_02710.
3'-Phosphoadenylyl sulfate => Adenylyl sulfate. 3'-Phosphoadenylyl sulfate + H2O <=> Adenylyl sulfate + Orthophosphate (R00508, EC 3.1.3.7). Catalysed by 3'(2'), 5'-bisphosphate nucleotidase: cysQ (K0H81_00645), cysQ (K0H81_12835).
O-Succinyl-L-homoserine + Hydrogen sulfide => Succinate + L-Homocysteine. O-Succinyl-L-homoserine + Hydrogen sulfide <=> L-Homocysteine + Succinate (R01288, EC 2.5.1.48). Catalysed by cystathionine gamma-synthase: metB (K0H81_02690).
Thiosulfate => Sulfite. Thiosulfate + Cyanide ion <=> Sulfite + Thiocyanate (R01931, EC 2.8.1.1). Catalysed by thiosulfate/3-mercaptopyruvate sulfurtransferase: K0H81_15225; thiosulfate sulfurtransferase: glpE (K0H81_19495).
Thiosulfate <=> Hydrogen sulfide + Sulfite. Thiosulfate + Menaquinol <=> Sulfite + Hydrogen sulfide + Menaquinone (R10149, EC 1.8.5.5). Catalysed by thiosulfate reductase / polysulfide reductase chain A: phsA (K0H81_03170).
Tetrathionate => Thiosulfate. Tetrathionate + 2 e- <=> 2 Thiosulfate (R10150). Catalysed by tetrathionate reductase subunit A: ttrA (K0H81_01285), ttrA (K0H81_16910); tetrathionate reductase subunit B: K0H81_01280, K0H81_16915.
L-Homoserine => O-Succinyl-L-homoserine. Succinyl-CoA + L-Homoserine <=> CoA + O-Succinyl-L-homoserine (R01777, EC 2.3.1.46). Catalysed by homoserine O-succinyltransferase/O-acetyltransferase: metA (K0H81_06870).

## Modules complete in this genome
Cysteine biosynthesis, serine => cysteine (M00021)
Assimilatory sulfate reduction, sulfate => H2S (M00176)
